One subsystem of 755172.32 (emmamglass/ProbioticsAndWomensHealth), a genome-scale metabolic model of Aedoeadaptatus coxii: 6 reactions and 19 genes.
The model file names no subsystems; reactions are grouped by the subsystem or pathway that their identifiers have in BiGG, VMH, KEGG or MetaCyc, so a group may be only a fragment of its pathway.
Identifiers like piv:NCTC13079_01095 are KEGG genes, often of other species, which seem to stand in for this genome's matching genes.

1. 5-methyltetrahydropteroyltri-L-glutamate:L-selenohomocysteine Se-methyltransferase, EC 2.1.1.13, 2.1.1.14
   5-Methyltetrahydropteroyltri-L-glutamate + Selenohomocysteine <-> Tetrahydropteroyltri-L-glutamate + Selenomethionine  (cytosol)
   Genes: piv:NCTC13079_01095 or eel:EUBELI_01383 or daa:AKL17_2636 or pbq:C3V37_04230

2. Hydrogen selenide:NADP+ oxidoreductase, EC 1.8.1.-, 1.8.1.9
   Selenite + 3 NADPH + 4 H+ <-> Selenide + 3 H2O + 3 NADP  (cytosol)
   Genes: tnr:Thena_0898 or clo:HMPREF0868_1625 or piv:NCTC13079_01202 or bts:Btus_0360

3. Selenide,Water Dikinase, EC 2.7.9.3
   H2O + ATP + Selenide <-> Phosphate + AMP + H+ + Selenophosphate  (cytosol)
   Genes: piv:NCTC13079_00362 or lvs:LOKVESSMR4R_02342

4. Selenocysteine synthase, EC 2.9.1.1
   Selenophosphate + L-Seryl-tRNA(Sec) <-> L-Selenocysteinyl-tRNA(Sec) + Phosphate + 2 H+  (cytosol)
   Genes: piv:NCTC13079_00350

5. methaneselenol:NADP+ oxidoreductase, EC 1.8.1.9
   Methylselenic acid + 2 NADPH + 3 H+ <-> Methaneselenol + 2 H2O + 2 NADP  (cytosol)
   Genes: tnr:Thena_0898 or clo:HMPREF0868_1625 or piv:NCTC13079_01202 or bts:Btus_0360

6. ATP:selenate adenylyltransferase, EC 2.7.7.4
   Selenate + ATP <-> PPi + Adenylylselenate  (cytosol)
   Genes: rpd:RPD_1153 or brk:CWS35_01960 or rpc:RPC_4017 or nmv:NITMOv2_0338 or alus:STSP2_00020 or gfe:Gferi_06085 or ccau:EG346_05995 or rop:ROP_09870

Genes: piv:NCTC13079_01095, eel:EUBELI_01383, daa:AKL17_2636, pbq:C3V37_04230, tnr:Thena_0898, clo:HMPREF0868_1625, piv:NCTC13079_01202, bts:Btus_0360, rpd:RPD_1153, brk:CWS35_01960, rpc:RPC_4017, nmv:NITMOv2_0338, alus:STSP2_00020, gfe:Gferi_06085, ccau:EG346_05995, rop:ROP_09870, piv:NCTC13079_00350, piv:NCTC13079_00362, lvs:LOKVESSMR4R_02342

Subsystem: Selenocompound metabolism